MapMan bin: Protein biosynthesis > organelle machinery > translation elongation > elongation factor (EF-G)
Species: Marchantia polymorpha
Database: MapMan bin assignment (PLAZA 5.0)
Identifier: 17.7.4.3
Parent bin: Protein biosynthesis > organelle machinery > translation elongation

Genes assigned to this bin (2):
- Mapoly0057s0005
- Mapoly0029s0132
